XMP biosynthesis via salvage pathway in Sinorhizobium fredii NGR234

Class: Purine metabolism. Proteins placed by automatic annotation (unreviewed entries).

Sub-pathway: XMP from xanthine
Step 1 of 1: xanthine phosphoribosyltransferase (EC 2.4.2.22); hypoxanthine phosphoribosyltransferase (EC 2.4.2.8). Genes: gpt (NGR_c14770, C3MCH0)
  XMP + diphosphate = xanthine + 5-phospho-alpha-D-ribose 1-diphosphate [RHEA:10800]
  IMP + diphosphate = hypoxanthine + 5-phospho-alpha-D-ribose 1-diphosphate [RHEA:17973]
  GMP + diphosphate = guanine + 5-phospho-alpha-D-ribose 1-diphosphate [RHEA:25424]
